Cell cycle organisation > organelle division
Quercus lobata, MapMan bin assignment (PLAZA 5.0)

Identifier: 13.6
Parent bin: Cell cycle organisation
Child terms with annotated genes: Cell cycle organisation > organelle division > plastid division (29); Cell cycle organisation > organelle division > mitochondrion and peroxisome division (12)

Cell cycle organisation > organelle division > plastid division (29):
- QL11p037824
- SULA (NAD(P)-binding Rossmann-fold superfamily protein)
- PARC6 (plastid division protein)
- LOC115964060 (UDP-Glycosyltransferase superfamily protein)
- LOC115970524 (UDP-N-acetylmuramoyl-tripeptide--D-alanyl-D-alanine ligase-like)
- PDV1 (plastid division1)
- LOC115953263 (D-alanine-D-alanine ligase family)
- LOC115958178 (ylmG homolog protein 1-2, chloroplastic-like)
- QL03p041041
- QL05p051411
- QL07p022618
- QL12p032791
- QL11p040047
- LOC115954559 (UDP-N-acetylglucosamine 1-carboxyvinyltransferase 2-like)
- QL09p045954
- LOC115975796 (UDP-N-acetylenolpyruvoylglucosamine reductase-like)
- FZL (FZO-like protein)
- LOC115953069 (cell division protein FtsZ homolog 2-2, chloroplastic-like)
- TRANS11 (translocase 11)
- MIND (septum site-determining protein (MIND))
- MCD1 (multiple chloroplast division site 1)
- QL09p045921
- LOC115966289 (dynamin-like protein ARC5)
- LOC115952979 (cell division protein FtsZ homolog 2-2, chloroplastic-like)
- QL09p012938
- ARC6 (Chaperone DnaJ-domain superfamily protein)
- LOC115955354 (dynamin-like protein ARC5)
- QL05p051451
- MINE1 (homolog of bacterial MinE 1)

Cell cycle organisation > organelle division > mitochondrion and peroxisome division (12):
BIGYIN ELM1 LOC115951941 LOC115955963 LOC115962233 LOC115968213 LOC115977787 LOC115987106 LOC115993630 PEX11B PMD2 QL02p018066
